Organism: Fluviicoccus keumensis. Proteins placed by automatic annotation (unreviewed entries).

Member: cytochrome-c oxidase (EC 7.1.1.9). Genes: EV700_1602 (A0A4Q7Z9I5)
  4 Fe(II)-[cytochrome c] + O2 + 8 H(+)(in) = 4 Fe(III)-[cytochrome c] + 2 H2O + 4 H(+)(out) [RHEA:11436]
Other members. Genes: EV700_1599 (A0A4Q7ZAQ0)

Pathway: oxidative phosphorylation (energy metabolism) in Fluviicoccus keumensis.
